# Two-component system - Salinispira pacifica
KEGG pathway slr02020
Organism: Salinispira pacifica (Prokaryotes > Bacteria > Spirochaetota > Salinispira)
The steps and any description are KEGG's general ones. This genome's genes are matched to them by orthology.
Class: Environmental Information Processing > Signal transduction

Two-component signal transduction systems enable bacteria to sense, respond, and adapt to changes in their environment or in their intracellular state. Each two-component system consists of a sensor protein-histidine kinase (HK) and a response regulator (RR). In the prototypical two-component pathway, the sensor HK phosphorylates its own conserved His residue in response to a signal(s) in the environment. Subsequently, the phosphoryl group of HK is transferred onto a specific Asp residue on the RR. The activated RR can then effect changes in cellular physiology, often by regulating gene expression. Two-component pathways thus often enable cells to sense and respond to stimuli by inducing changes in transcription.

## Interactions and regulation (reference wiring, genes placed by orthology)
- Key: -> activation, -| inhibition, => induced expression, =| repressed expression, --- binding, -+- dissociation, ..> indirect effect, -/- lost interaction, ... state change.
- Orthophosphate is linked to L21SP2_1289 [phoR]/L21SP2_0912 [phoR] (relation type not given)
- L21SP2_1289 [phoR]/L21SP2_0912 [phoR] -> L21SP2_0913 [phoB1] (phosphorylation)
- Zinc cation/Lead is linked to L21SP2_1061 [zraS] (relation type not given)
- Nitrogen is linked to L21SP2_3292 [ntrY] (relation type not given)
- L21SP2_3292 [ntrY] -> L21SP2_3291 [ntrX] (phosphorylation)
- L21SP2_3291 [ntrX] => L21SP2_1312 [nifA]/L21SP2_1785 [nifA]
- L21SP2_1062 [atoC] => L21SP2_1976 [ACAT]/L21SP2_3014 [ACAT]
- the complex of L21SP2_1722 [cheA]/L21SP2_1907 [cheA]/L21SP2_2534 [cheA] + L21SP2_0798 [mcp] group (L21SP2_0798 [mcp], L21SP2_0492 [mcp], L21SP2_0775 [mcp], L21SP2_1563 [mcp], L21SP2_1581 [mcp], L21SP2_0310 [mcp], L21SP2_1986 [mcp], L21SP2_1994 [mcp], L21SP2_2329 [mcp], L21SP2_2438 [mcp], L21SP2_2439 [mcp], L21SP2_2528 [mcp], L21SP2_2541 [mcp], L21SP2_2546 [mcp], L21SP2_2623 [mcp], L21SP2_2677 [mcp], L21SP2_2688 [mcp], L21SP2_2912 [mcp], L21SP2_2945 [mcp], L21SP2_3100 [mcp], L21SP2_3113 [mcp], L21SP2_3347 [mcp], L21SP2_3404 [mcp]) + L21SP2_1144 [cheW]/L21SP2_2540 [cheW]/L21SP2_1906 [cheW] -> L21SP2_1456 [cheY] group (L21SP2_1456 [cheY], L21SP2_1578 [cheY], L21SP2_1720 [cheY], L21SP2_0827 [cheY], L21SP2_1904 [cheY], L21SP2_2175 [cheY], L21SP2_2536 [cheY], L21SP2_2530 [cheY], L21SP2_2479 [cheY]); L21SP2_2532 [cheB]/L21SP2_3303 [cheB]/L21SP2_2558 [cheBR] (phosphorylation)
- L21SP2_2532 [cheB]/L21SP2_3303 [cheB]/L21SP2_2558 [cheBR] -| L21SP2_0798 [mcp] group (demethylation)
- L21SP2_2533 [cheR]/L21SP2_3302 [cheR]/L21SP2_2558 [cheBR] -> L21SP2_0798 [mcp] group (methylation)

## Genes
- L21SP2_1289: Phosphate regulon sensor protein PhoR (SphS) [K07636; EC 2.7.13.3]
- L21SP2_0912: Phosphate regulon sensor protein PhoR (SphS) [K07636; EC 2.7.13.3]
- L21SP2_0913: Phosphate regulon transcriptional regulatory protein PhoB (SphR) [K07658]
- L21SP2_0463: Phosphate ABC transporter, periplasmic phosphate-binding protein PstS [K02040]
- L21SP2_0988: hypothetical protein [K04771; EC 3.4.21.107]
- L21SP2_1453: peptidase S1 and S6, chymotrypsin/Hap [K04771; EC 3.4.21.107]
- L21SP2_1240: Flagellin protein FlaA [K02406]
- L21SP2_1242: Flagellin protein FlaA [K02406]
- L21SP2_1756: Flagellin protein FlaA [K02406]
- L21SP2_1204: RNA polymerase sigma factor for flagellar operon [K02405]
- L21SP2_1188: Flagellar motor rotation protein MotA [K02556]
- L21SP2_0001: Chromosomal replication initiator protein DnaA [K02313]
- L21SP2_1632: D-alanyl-D-alanine carboxypeptidase [K07260; EC 3.4.17.14]
- L21SP2_0921: Chemotaxis regulator - transmits chemoreceptor signals to flagelllar motor components CheY [K13533; EC 2.7.13.3]
- L21SP2_1231: Carbon storage regulator [K03563]
- L21SP2_1995: hypothetical protein [K04751]
- L21SP2_0233: Glutamine synthetase type I [K01915; EC 6.3.1.2]
- L21SP2_3292: hypothetical protein [K13598; EC 2.7.13.3]
- L21SP2_3291: Nitrogen regulation protein NtrX [K13599]
- L21SP2_1312: Nitrogenase (molybdenum-iron)-specific transcriptional regulator NifA [K02584]
- L21SP2_1785: Flagellar regulatory protein FleQ [K02584]
- L21SP2_1061: signal transduction histidine kinase [K07709; EC 2.7.13.3]
- L21SP2_1062: two component, sigma54 specific, transcriptional regulator, Fis family [K07714]
- L21SP2_1976: 3-ketoacyl-CoA thiolase, Acetyl-CoA acetyltransferase [K00626; EC 2.3.1.9]
- L21SP2_3014: 3-ketoacyl-CoA thiolase, Acetyl-CoA acetyltransferase [K00626; EC 2.3.1.9]
- L21SP2_3297: RNA polymerase sigma-54 factor RpoN [K03092]
- L21SP2_2533: Chemotaxis protein methyltransferase CheR [K00575; EC 2.1.1.80]
- L21SP2_3302: Chemotaxis protein methyltransferase CheR [K00575; EC 2.1.1.80]
- L21SP2_2558: Chemotaxis protein methyltransferase CheR [K13924; EC 2.1.1.80, 3.1.1.61]
- L21SP2_0798: Methyl-accepting chemotaxis protein [K03406]
- L21SP2_0492: hypothetical protein [K03406]
- L21SP2_0775: hypothetical protein [K03406]
- L21SP2_1563: hypothetical protein [K03406]
- L21SP2_1581: methyl-accepting chemotaxis protein [K03406]
- L21SP2_0310: hypothetical protein [K03406]
- L21SP2_1986: hypothetical protein [K03406]
- L21SP2_1994: Methyl-accepting chemotaxis protein [K03406]
- L21SP2_2329: hypothetical protein [K03406]
- L21SP2_2438: hypothetical protein [K03406]
- L21SP2_2439: methyl-accepting chemotaxis protein [K03406]
- L21SP2_2528: Methyl-accepting chemotaxis protein I, serine chemoreceptor protein [K03406]
- L21SP2_2541: hypothetical protein [K03406]
- L21SP2_2546: hypothetical protein [K03406]
- L21SP2_2623: Methyl-accepting chemotaxis protein [K03406]
- L21SP2_2677: Methyl-accepting chemotaxis protein [K03406]
- L21SP2_2688: methyl-accepting chemotaxis protein [K03406]
- L21SP2_2912: Methyl-accepting chemotaxis protein [K03406]
- L21SP2_2945: hypothetical protein [K03406]
- L21SP2_3100: methyl-accepting chemotaxis protein [K03406]
- L21SP2_3113: methyl-accepting chemotaxis protein [K03406]
- L21SP2_3347: hypothetical protein [K03406]
- L21SP2_3404: hypothetical protein [K03406]
- L21SP2_1144: Positive regulator of CheA protein activity (CheW) [K03408]
- L21SP2_2540: Positive regulator of CheA protein activity (CheW) [K03408]
- L21SP2_1906: Positive regulator of CheA protein activity (CheW) [K03408]
- L21SP2_1722: Signal transduction histidine kinase CheA [K03407; EC 2.7.13.3]
- L21SP2_1907: Signal transduction histidine kinase CheA [K03407; EC 2.7.13.3]
- L21SP2_2534: Signal transduction histidine kinase CheA [K03407; EC 2.7.13.3]
- L21SP2_1456: Response regulator [K03413]
- L21SP2_1578: Chemotaxis regulator - transmits chemoreceptor signals to flagelllar motor components CheY [K03413]
- L21SP2_1720: Chemotaxis regulator - transmits chemoreceptor signals to flagelllar motor components CheY [K03413]
- L21SP2_0827: Chemotaxis regulator - transmits chemoreceptor signals to flagelllar motor components CheY [K03413]
- L21SP2_1904: Chemotaxis regulator - transmits chemoreceptor signals to flagelllar motor components CheY [K03413]
- L21SP2_2175: Response regulator [K03413]
- L21SP2_2536: Chemotaxis regulator - transmits chemoreceptor signals to flagelllar motor components CheY [K03413]
- L21SP2_2530: Signal transduction histidine kinase CheA [K03413]
- L21SP2_2479: Chemotaxis regulator - transmits chemoreceptor signals to flagelllar motor components CheY [K03413]
- L21SP2_2532: Chemotaxis response regulator protein-glutamate methylesterase CheB [K03412; EC 3.1.1.61, 3.5.1.44]
- L21SP2_3303: Chemotaxis response regulator protein-glutamate methylesterase CheB [K03412; EC 3.1.1.61, 3.5.1.44]
- L21SP2_0848: Signal transduction response regulator [K11443]
- L21SP2_1278: TRAP-type C4-dicarboxylate transport system, large permease component [K11690]
- L21SP2_1728: cyclic nucleotide binding domain protein [K10914]
- L21SP2_0304: cAMP-binding protein [K10914]
- L21SP2_1414: transcriptional regulator, Crp/Fnr family [K10914]
- L21SP2_1920: cyclic nucleotide-binding protein [K10914]
- L21SP2_2389: two-component response regulator [K07720]
- L21SP2_3158: polysaccharide export protein [K01991]
- L21SP2_2717: Low molecular weight protein tyrosine phosphatase [K25307; EC 3.1.3.48]
- L21SP2_3147: UDP-N-acetylglucosamine 2-epimerase [K01791; EC 5.1.3.14]
- L21SP2_2406: Sensory box histidine kinase/response regulator [K20974; EC 2.7.13.3]
